TRNA-queuosine biosynthesis in Propioniciclava sinopodophylli

Class: tRNA modification. Proteins placed by automatic annotation (unreviewed entries).

Member: tRNA-guanosine(34) preQ1 transglycosylase (EC 2.4.2.29). Genes: tgt (ET989_10525, A0A4Q9KE80)
  7-aminomethyl-7-carbaguanine + guanosine(34) in tRNA = 7-aminomethyl-7-carbaguanosine(34) in tRNA + guanine [RHEA:24104]
